Organism: Rattus norvegicus (translated from human by orthology)

Regulation collected from pathway and interaction resources:
Atf2 (Cyclic AMP-dependent transcription factor ATF-2) induces transcription of [this gene product] [ExTRI, NTNU.Curated, SIGNOR; PMID 24269672]
Binding partners, no direction known: Irak1 [HINT, InnateDB; PMID 21903422, 32707033]

Target: Ythdc2
Identifier: A0A8I5ZKH1